L-glutamine biosynthesis I in Hypericibacter adhaerens
Subsystem of Hypericibacter-adhaerens (paromita98/RECONSTRUCTION-OF-GENOME-SCALE-METABOLIC-MODEL), a genome-scale metabolic model of Hypericibacter adhaerens. It holds 3 reactions and 2 genes.

- NH3 + ATP + L-Glutamate -> Phosphate + H+ + ADP + L-Glutamine in the cytosol. L-Glutamate:ammonia ligase (ADP-forming) (EC 6.3.1.2), encoded by NZ_CP042582_1_1988058_1989338 or NZ_CP042582_1_2635622_2637013. KEGG R00253; MetaNetX MNXR100024.
- NH3 + ATP + Undecaprenyl-diphospho-N-acetylmuramoyl-(N-acetylglucosamine)-L-alanyl-D-glutamyl-L-lysyl-D-alanyl-D-alanine -> Phosphate + H+ + ADP + Undecaprenyl-diphospho-N-acetylmuramoyl-(N-acetylglucosamine)-L-alanyl-D-glutaminyl-L-lysyl-D-alanyl-D-alanine in the cytosol. glutamine synthetase, putative (EC 6.3.1.2), encoded by NZ_CP042582_1_1988058_1989338 or NZ_CP042582_1_2635622_2637013.
- NH3 + ATP + Undecaprenyl-diphospho-N-acetylmuramoyl--N-acetylglucosamine-L-ala-D-glu-meso-2-6-diaminopimeloyl-D-ala-D-ala -> Phosphate + H+ + ADP + Undecaprenyl-diphospho-N-acetylmuramoyl-(N-acetylglucosamine)-L-alanyl-D-glutaminyl-meso-2,6-diaminopimeloyl-D-alanyl-D-alanine in the cytosol. glutamine synthetase, putative (EC 6.3.1.2), encoded by NZ_CP042582_1_1988058_1989338 or NZ_CP042582_1_2635622_2637013.